Pyridoxal phosphate biosynthesis in Alcanivorax borkumensis SK2

Genome GCF_000009365.1 (Gammaproteobacteria); 5 of 8 orthologous groups present.

- PdxB, 4-phosphoerythronate dehydrogenase (COG1052; EC 1.1.1.290): ABO_RS12245 (WP_011589665.1, 317 aa)
- dxs, Deoxyxylulose-5-phosphate synthase (COG1154; EC 2.2.1.7): ABO_RS11125 (WP_011589444.1, 645 aa)
- pdxA, 4-hydroxy-L-threonine phosphate dehydrogenase PdxA (COG1995; EC 1.1.1.262): ABO_RS10525 (WP_011589326.1, 335 aa)
- pdxJ, Pyridoxine 5'-phosphate synthase PdxJ (COG0854; EC 2.6.99.2): ABO_RS08435 (WP_041704968.1, 241 aa)
- pdxH, Pyridoxine/pyridoxamine 5'-phosphate oxidase (COG0259; EC 1.4.3.5): ABO_RS01535 (WP_011587598.1, 209 aa)
Not found in this genome: pdxK (COG2240), SNZ1 (COG0214), SNZ2 (COG0311)
